FoF1-type ATP synthase in Methylotenera versatilis 301

Genome GCF_000093025.1 (Betaproteobacteria); 8 of 12 orthologous groups present.

- AtpA, FoF1-type ATP synthase, alpha subunit (COG0056; EC 7.1.2.2): M301_RS14030 (WP_013149442.1, 513 aa)
  ATP + H2O + 4 H(+)(in) = ADP + phosphate + 5 H(+)(out)
- AtpD, FoF1-type ATP synthase, beta subunit (COG0055; EC 7.1.2.2): M301_RS14020 (WP_013149440.1, 479 aa)
  ATP + H2O + 4 H(+)(in) = ADP + phosphate + 5 H(+)(out)
- AtpG, FoF1-type ATP synthase, gamma subunit (COG0224; EC 7.1.2.2): M301_RS14025 (WP_013149441.1, 288 aa)
  ATP + H2O + 4 H(+)(in) = ADP + phosphate + 5 H(+)(out)
- AtpH, FoF1-type ATP synthase, delta subunit (COG0712; EC 7.1.2.2): M301_RS14035 (WP_013149443.1, 178 aa)
  ATP + H2O + 4 H(+)(in) = ADP + phosphate + 5 H(+)(out)
- AtpC, FoF1-type ATP synthase, epsilon subunit (COG0355; EC 7.1.2.2): M301_RS14015 (WP_013149439.1, 141 aa)
  ATP + H2O + 4 H(+)(in) = ADP + phosphate + 5 H(+)(out)
- AtpB, FoF1-type ATP synthase, membrane subunit a (COG0356; EC 7.1.2.2): M301_RS14050 (WP_013149446.1, 272 aa)
  ATP + H2O + 4 H(+)(in) = ADP + phosphate + 5 H(+)(out)
- AtpF, FoF1-type ATP synthase, membrane subunit b or b' (COG0711; EC 7.1.2.2): M301_RS14040 (WP_013149444.1, 156 aa)
  ATP + H2O + 4 H(+)(in) = ADP + phosphate + 5 H(+)(out)
- AtpE, FoF1-type ATP synthase, membrane subunit c/Archaeal/vacuolar-type H+-ATPase, subunit K (COG0636; EC 7.1.2.2): M301_RS14045 (WP_013149445.1, 88 aa)
  ATP + H2O + 4 H(+)(in) = ADP + phosphate + 5 H(+)(out)
Not found in this genome: AtpI (COG3312), AtpZ (COG5336), Atp1 (COG5756), AtpR (COG5757)
